Pyrimidine biosynthesis in Sulfuriflexus mobilis aks1

Genome GCF_003967195.1 (Gammaproteobacteria); 10 of 10 orthologous groups present.

- PyrB, Asparta (COG0540; Hte carbamoyltransferase, catalytic subunit): EL386_RS01535 (WP_126452604.1, 338 aa)
- PyrC, Dihydroorotase (COG0418; EC 3.5.2.3): EL386_RS10720 (WP_126456085.1, 344 aa)
  (S)-dihydroorotate + H2O = N-carbamoyl-L-aspartate + H(+)
- AllB, Dihydroorotase (COG0044; EC 3.5.2.3): EL386_RS01530 (WP_126452602.1, 428 aa)
  (S)-dihydroorotate + H2O = N-carbamoyl-L-aspartate + H(+)
- PyrD, Dihydroorotate dehydrogenase (COG0167; EC 1.3.5.2): EL386_RS00140 (WP_126452085.1, 309 aa), EL386_RS06545 (WP_197722209.1, 330 aa)
  (S)-dihydroorotate + a quinone = orotate + a quinol
- PyrE, Orotate phosphoribosyltransferase (COG0461; EC 2.4.2.10): EL386_RS01395 (WP_126452554.1, 216 aa)
  orotidine 5'-phosphate + diphosphate = orotate + 5-phospho-alpha-D-ribose 1-diphosphate
- PyrF, Orotidine-5'-phosphate decarboxylase (COG0284; EC 4.1.1.23): EL386_RS08905 (WP_126455420.1, 244 aa)
  orotidine 5'-phosphate + H(+) = UMP + CO2
- Adk, Adenylate kinase (COG0563; EC 2.7.4.3): EL386_RS00885 (WP_126452359.1, 176 aa), EL386_RS03245 (WP_197722141.1, 161 aa), EL386_RS05760 (WP_126454311.1, 217 aa), EL386_RS12390 (WP_126456553.1, 215 aa), EL386_RS13160 (WP_126456690.1, 417 aa)
  AMP + ATP = 2 ADP
- PyrH, Uridylate kinase (COG0528; EC 2.7.4.22): EL386_RS09295 (WP_126455560.1, 239 aa)
  UMP + ATP = UDP + ADP
- Ndk, Nucleoside diphosphate kinase (COG0105; EC 2.7.4.6): EL386_RS05165 (WP_126454093.1, 142 aa)
  (1) a ribonucleoside 5'-diphosphate + ATP = a ribonucleoside 5'-triphosphate + ADP. (2) a 2'-deoxyribonucleoside 5'-diphosphate + ATP = a 2'-deoxyribonucleoside 5'-triphosphate + ADP
- PyrG, CTP synthase (UTP-ammonia lyase) (COG0504; EC 6.3.4.2): EL386_RS09215 (WP_126455531.1, 549 aa)
  UTP + L-glutamine + ATP + H2O = CTP + L-glutamate + ADP + phosphate + 2 H(+)
